Pathway: Carbapenem biosynthesis - Pseudodesulfovibrio aespoeensis
KEGG pathway das00332
Organism: Pseudodesulfovibrio aespoeensis (Prokaryotes > Bacteria > Thermodesulfobacteriota > Pseudodesulfovibrio)
The steps and any description are KEGG's general ones. This genome's genes are matched to them by orthology.
Class: Metabolism > Biosynthesis of other secondary metabolites

Carbapenems are broad-spectrum beta-lactam antibiotics, which are often considered as the antibiotics of last resort. A naturally occurring carbapenem, thienamycin, was first discovered in Streptomyces cattleya. This diagram shows how a simple carbapenem, carbapenem-3-carboxylate, is synthesized from malonyl-CoA and pyrroline-5-carboxylate. For structurally complex carbapenems, such as thienamycin, olivanic acid, epi-thienamycin and carbapenems of the OA-6129 group, uncertainty remains about the mechanism and timing for the inversion of the C-5 carbapenam bridgehead, the desaturation of the C-2/C-3 bond and the attachment of the C-2 and C-6 side chains.

## Reactions
* L-Glutamate => L-Glutamyl 5-phosphate. ATP + L-Glutamate <=> ADP + L-Glutamyl 5-phosphate (R00239, EC 2.7.2.11). Catalysed by glutamate 5-kinase: Daes_2878.
* L-Glutamyl 5-phosphate => L-Glutamate 5-semialdehyde. L-Glutamate 5-semialdehyde + Orthophosphate + NADP+ <=> L-Glutamyl 5-phosphate + NADPH + H+ (R03313, EC 1.2.1.41). Catalysed by glutamate-5-semialdehyde dehydrogenase: Daes_2351.
